homocystinuria-megaloblastic anemia cblE type
Mus musculus, Rat Genome Database disease ontology annotations

An amino acid metabolic disorder characterized by failure of cells to incorporate methyltetrahydrofolate into methionine and somewhat variable features that include delayed psychomotor development, hypotonia, megaloblastic anemia, homocystinuria, and hypomethioninemia that has material basis in homozygous or compound heterozygous mutation in the MTRR gene on chromosome 5p15.31.

Identifier: DOID:0112255
Synonyms: functional methionine synthase deficiency type cblE; HMAE; HOMOCYSTINURIA-MEGALOBLASTIC ANEMIA, cblE COMPLEMENTATION TYPE; homocystinuria-megaloblastic anemia due to defect in cobalamin metabolism, cblE complementation type; Methylcobalamin Deficiency, CblE Type; Vitamin B12-Responsive Homocystinuria, CblE Type
Parent terms: is a autosomal recessive disease; is a Homocystinuria-Megaloblastic Anemia
Evidence codes: ISO sequence orthology

Genes annotated directly (2):
- Mtrr (5-methyltetrahydrofolate-homocysteine methyltransferase reductase): ISO from CTD; ISO from ClinVar PMID:10484769 | susceptibility, ISO from OMIM
- Per3 (period circadian clock 3): ISO from ClinVar PMID:25741868
